A KEGG organism pathway
Organism: Lutimonas zeaxanthinifaciens (Prokaryotes > Bacteria > Bacteroidota > Lutimonas)
The steps and any description are KEGG's general ones. This genome's genes are matched to them by orthology.

## Reaction sequence 1
1. Phosphatidate => CDP-diacylglycerol. CTP + Phosphatidate <=> Diphosphate + CDP-diacylglycerol (R01799, EC 2.7.7.41). Catalysed by phosphatidate cytidylyltransferase: QZH61_10285.
2. CDP-diacylglycerol => Phosphatidylserine. CDP-diacylglycerol + L-Serine <=> CMP + Phosphatidylserine (R01800, EC 2.7.8.8). Catalysed by CDP-diacylglycerol---serine O-phosphatidyltransferase: QZH61_07340.
3. Phosphatidylserine => Phosphatidylethanolamine. Phosphatidylserine <=> Phosphatidylethanolamine + CO2 (R02055, EC 4.1.1.65). Catalysed by phosphatidylserine decarboxylase: QZH61_10290.

## Further reactions
* 1,2-Diacyl-sn-glycerol => Phosphatidate. ATP + 1,2-Diacyl-sn-glycerol <=> ADP + Phosphatidate (R02240, EC 2.7.1.107). Catalysed by diacylglycerol kinase (ATP): QZH61_04480.
* sn-Glycero-3-phosphocholine => sn-Glycerol 3-phosphate + Choline. sn-Glycero-3-phosphocholine + H2O <=> Choline + sn-Glycerol 3-phosphate (R01030, EC 3.1.4.46). Catalysed by glycerophosphoryl diester phosphodiesterase: glpQ (QZH61_00785).
* sn-Glycerol 3-phosphate <=> Glycerone phosphate. sn-Glycerol 3-phosphate + NAD+ <=> Glycerone phosphate + NADH + H+ (R00842, EC 1.1.1.94). Catalysed by glycerol-3-phosphate dehydrogenase (NAD(P)+): QZH61_01480.
* 1-Acyl-sn-glycerol 3-phosphate => Phosphatidate. Phosphatidate + CoA <=> 1-Acyl-sn-glycerol 3-phosphate + Acyl-CoA (R02241, EC 2.3.1.51). Catalysed by 1-acyl-sn-glycerol-3-phosphate acyltransferase: QZH61_15545.
* sn-Glycerol 3-phosphate <=> Glycerone phosphate. sn-Glycerol 3-phosphate + NADP+ <=> Glycerone phosphate + NADPH + H+ (R00844, EC 1.1.1.94). Catalysed by glycerol-3-phosphate dehydrogenase (NAD(P)+): QZH61_01480.
* sn-Glycerol 3-phosphate <=> Glycerone phosphate. sn-Glycerol 3-phosphate + FAD <=> Glycerone phosphate + FADH2 (R00848, EC 1.1.5.3). Catalysed by glycerol-3-phosphate dehydrogenase: QZH61_01485.
* sn-Glycero-3-phosphoethanolamine => Ethanolamine + sn-Glycerol 3-phosphate. sn-Glycero-3-phosphoethanolamine + H2O <=> Ethanolamine + sn-Glycerol 3-phosphate (R01470, EC 3.1.4.46). Catalysed by glycerophosphoryl diester phosphodiesterase: glpQ.
* CDP-diacylglycerol => Phosphatidylglycerophosphate. CDP-diacylglycerol + sn-Glycerol 3-phosphate <=> CMP + Phosphatidylglycerophosphate (R01801, EC 2.7.8.5). Catalysed by CDP-diacylglycerol---glycerol-3-phosphate 3-phosphatidyltransferase: QZH61_09880.
* Phosphatidylglycerol => Cardiolipin. 2 Phosphatidylglycerol <=> Cardiolipin + Glycerol (R07390, EC 2.7.8.-). Catalysed by cardiolipin synthase A/B: cls (QZH61_15590).

Name of this pathway: Glycerophospholipid metabolism - Lutimonas zeaxanthinifaciens
KEGG pathway luy00564
Class: Metabolism > Lipid metabolism

## Modules complete in this genome
* Phosphatidylethanolamine (PE) biosynthesis, PA => PS => PE (M00093)
